One subsystem of Chlorella Ohadii GEM (fayazsoleymani/c_ohadii_GEM), a genome-scale metabolic model of Chlorella ohadii: 5 reactions and 13 genes.
The model file names no subsystems; reactions are grouped by the subsystem or pathway that their identifiers have in BiGG, VMH, KEGG or MetaCyc, so a group may be only a fragment of its pathway.

- glycerol [cytoplasm] + NADP+ [cytoplasm] → pmet_GLYCEROL-2-DEHYDROGENASE-NADP+-RXN [0]. GLYCEROL-2-DEHYDROGENASE-NADP+-RXN (EC 1.1.1.156), encoded by KAI7845401.1 or KAI7840058.1 or KAI7842709.1. KEGG R01039.
- glycerol [cytoplasm] + NADP+ [cytoplasm] → pmet_GLYCEROL-DEHYDROGENASE-NADP+-RXN [0]. D-glyceraldehyde reductase (EC 1.1.1.372, 1.1.1.72), encoded by KAI7845264.1 or KAI7845401.1 or KAI7840058.1 or KAI7845228.1 or KAI7837710.1. KEGG R01041.
- H2O + DIACYLGLYCEROL → Fatty-Acids + H+ + 1-Acyl-sn-glycerols in the mitochondrion. 3.1.1.--RXN, encoded by KAI7838318.1 or KAI7838584.1 or KAI7838626.1 or KAI7844766.1. KEGG R02687.
- H2O + Digalactosyl-diacylglycerol → D-Galactose + 1,2-Diacyl-3-beta-D-galactosyl-sn-glycerol in the extracellular. Digalactosyl-diacylglycerol galactohydrolase_extracellular, encoded by KAI7846119.1 or KAI7846122.1.
- phosphoric acid + glycerol → sn-glycerol 3-phosphate + H2O in the cytoplasm. sn-glycerol-3-phosphate phosphohydrolase, encoded by KAI7840608.1.

Genes: KAI7845401.1, KAI7840058.1, KAI7842709.1, KAI7845264.1, KAI7845228.1, KAI7837710.1, KAI7838318.1, KAI7838584.1, KAI7838626.1, KAI7844766.1, KAI7846119.1, KAI7846122.1, KAI7840608.1

Subsystem: Glycerolipid metabolism